Organism: Cannabis sativa
Source: PlantRegMap
Method: promoter scan with the factor's binding motif, no further support

Genes with the motif in their promoter (1042):
PK00027.1, PK00063.1, PK00063.1_2, PK00153.2, PK00201.2, PK00202.4, PK00207.2, PK00207.2_2, PK00228.4, PK00228.5_2, PK00229.1, PK00308.1, PK00342.2, PK00349.1, PK00379.1, PK00388.1_2, PK00389.1, PK00416.1, PK00492.1, PK00501.1, PK00552.1, PK00552.1_2, PK00552.2, PK00640.1, PK00666.1_3,
PK00691.1, PK00691.2, PK00711.3_3, PK00711.4_2, PK00877.2, PK00877.2_2, PK00926.1, PK00954.1_3, PK00963.1, PK00972.1, PK00972.1_2, PK00988.1, PK01014.1_3, PK01023.14, PK01023.14_118, PK01023.14_49, PK01023.14_64, PK01023.14_84, PK01031.1_3, PK01031.2_3, PK01038.5_9, PK01042.1, PK01042.1_3, PK01042.2_2, PK01043.1,
PK01102.4_2, PK01107.1_2, PK01143.1, PK01170.1, PK01192.2_2, PK01197.1_3, PK01197.1_5, PK01197.3, PK01228.5_4, PK01228.5_5, PK01228.7, PK01228.7_2, PK01240.1, PK01240.1_2, PK01240.3, PK01281.3_2, PK01329.1, PK01329.1_2, PK01339.1, PK01376.2_2, PK01487.1_22, PK01487.1_227, PK01503.1, PK01666.1_2, PK01666.1_3,
PK01666.2, PK01706.1_2, PK01774.2_2, PK01778.1, PK01800.1, PK01800.1_2, PK01821.1, PK01821.1_2, PK01821.1_3, PK01821.1_4, PK01927.3_2, PK01927.3_3, PK01927.4, PK01927.4_2, PK01927.4_3, PK01955.2, PK01970.1_31, PK01970.1_54, PK01970.2_2, PK02022.1, PK02027.1_3, PK02027.1_4, PK02033.2_2, PK02033.3, PK02038.1,
PK02083.2_3, PK02083.3_3, PK02113.1, PK02113.1_2, PK02119.1, PK02119.1_2, PK02133.4, PK02139.1, PK02154.1, PK02186.2, PK02199.1, PK02228.1, PK02228.1_2, PK02301.1_2, PK02320.1_2, PK02354.1_2, PK02372.3, PK02393.4, PK02393.4_2, PK02417.1, PK02418.1, PK02418.1_3, PK02418.2, PK02462.1, PK02484.1,
PK02577.1, PK02598.1_3, PK02601.2, PK02601.3, PK02602.1, PK02624.1, PK02624.1_3, PK02651.1_3, PK02677.17, PK02681.2, PK02684.3_3, PK02687.1_3, PK02739.1, PK02739.1_2, PK02739.2, PK02739.2_2, PK02765.1, PK02766.1, PK02795.1, PK02796.2, PK02796.2_2, PK02848.2, PK02882.1, PK02882.5, PK02882.5_2,
PK02941.1, PK02987.2, PK02987.2_139, PK02987.2_257, PK02987.2_258, PK02987.2_75, PK02987.2_90, PK02987.4, PK02987.4_100, PK02987.4_168, PK02987.4_303, PK02987.4_304, PK02987.4_83, PK03009.1_2, PK03021.1, PK03021.1_2, PK03099.1_2, PK03177.1, PK03291.1_2, PK03293.1, PK03326.1, PK03337.1, PK03358.1_4, PK03380.1, PK03429.1_2,
PK03429.1_5, PK03447.1_4, PK03494.1_2, PK03494.1_3, PK03494.3_2, PK03494.3_3, PK03568.1, PK03674.2, PK03701.2, PK03742.1, PK03742.1_2, PK03796.4, PK03796.4_2, PK03808.1_3, PK03861.2, PK03930.2, PK03944.1_4, PK03944.3, PK03944.3_2, PK03944.3_3, PK03955.2, PK03955.3, PK04011.1, PK04011.1_2, PK04042.9,
PK04046.1_2, PK04091.1_4, PK04113.2, PK04183.1, PK04230.1, PK04230.1_2, PK04256.2_2, PK04265.2_2, PK04273.2, PK04278.1_2, PK04362.1_3, PK04363.1_2, PK04375.1, PK04375.1_2, PK04405.1, PK04475.1_2, PK04532.1_4, PK04668.1, PK04701.1, PK04729.1, PK04732.1, PK04732.2, PK04748.3, PK04748.3_2, PK04748.4,
PK04748.5, PK04748.5_2, PK04748.5_3, PK04770.1_5, PK04779.1_2, PK04779.1_3, PK04829.1_2, PK04831.1, PK04859.2, PK04918.1_3, PK04930.2, PK04945.1_2, PK04954.1, PK04961.1_2, PK05002.1, PK05040.1_2, PK05148.2, PK05157.1, PK05172.1_2, PK05172.1_3, PK05181.1_2, PK05257.1_2, PK05257.1_4, PK05293.1, PK05364.1,
PK05364.1_2, PK05364.2, PK05379.1_4, PK05379.1_5, PK05488.1, PK05647.1, PK05659.1, PK05659.2, PK05659.4, PK05678.1, PK05678.1_6, PK05700.1, PK05756.1, PK05816.1, PK05816.1_2, PK05816.1_3, PK05816.1_7, PK05843.1_4, PK05946.1_3, PK05969.1, PK06002.1, PK06042.1_4, PK06042.1_7, PK06061.2, PK06133.1,
PK06144.1, PK06172.1, PK06191.1, PK06237.1_2, PK06237.1_3, PK06263.1, PK06284.1, PK06284.1_3, PK06284.1_4, PK06284.2, PK06284.2_2, PK06294.1, PK06294.1_2, PK06295.1, PK06295.1_2, PK06331.1_2, PK06332.1, PK06347.1_2, PK06423.1_2, PK06445.1_3, PK06471.1, PK06471.1_2, PK06593.1_4, PK06603.1, PK06605.1,
PK06605.1_2, PK06614.4_72, PK06617.1_3, PK06691.1_2, PK06694.2, PK06694.2_2, PK06743.1, PK06753.1_2, PK06804.2, PK06804.3, PK06834.1, PK06888.1_3, PK06902.1, PK06902.1_2, PK06918.1, PK06930.2_3, PK06940.1_3, PK06966.1, PK06982.1, PK07004.1, PK07039.1, PK07082.1, PK07182.1, PK07310.1, PK07381.2,
PK07450.2_2, PK07480.1_3, PK07489.2_2, PK07490.1, PK07505.1_4, PK07505.1_5, PK07505.2_5, PK07505.2_6, PK07557.2, PK07579.1_4, PK07579.2_3, PK07588.1, PK07593.1, PK07660.2, PK07668.1_2, PK07690.1_2, PK07691.3, PK07754.1_4, PK07826.1, PK07826.1_2, PK07845.1, PK07861.1, PK07861.1_2, PK07899.1_4, PK07941.1,
PK07986.2, PK08005.1_6, PK08045.1_2, PK08103.1, PK08131.1, PK08240.1, PK08305.1, PK08392.1_2, PK08397.1_3, PK08457.1, PK08516.1, PK08598.1_3, PK08598.1_5, PK08670.1, PK08781.1_4, PK08783.2, PK08944.1, PK08945.1, PK08967.2, PK08967.2_2, PK08979.1, PK08979.1_3, PK08980.2_2, PK09001.1_3, PK09001.1_4,
PK09002.2_3, PK09075.1_2, PK09112.1, PK09112.1_2, PK09118.1_2, PK09128.1_3, PK09198.1_3, PK09212.1, PK09212.1_4, PK09213.1, PK09221.1, PK09249.1, PK09269.1, PK09324.1_2, PK09324.1_3, PK09331.1_3, PK09457.1_3, PK09532.1, PK09548.1, PK09548.1_2, PK09561.1, PK09747.1, PK09832.1_2, PK09861.1_5, PK09874.3_2,
PK09890.2, PK09933.1, PK09933.1_2, PK09947.1_4, PK09963.1, PK09996.1, PK10053.1, PK10053.1_2, PK10073.22_2, PK10073.7, PK10074.2, PK10103.3_3, PK10116.1_2, PK10135.1, PK10135.1_3, PK10136.1, PK10138.1, PK10169.1_2, PK10169.2, PK10171.1_2, PK10232.1_2, PK10244.1, PK10343.1, PK10356.1_4, PK10385.1,
PK10455.1_2, PK10455.2_2, PK10465.1_2, PK10465.2_2, PK10592.1, PK10608.1, PK10639.1_2, PK10649.1, PK10655.1_2, PK10666.14, PK10668.1, PK10711.1_4, PK10776.1_5, PK10776.2_5, PK10776.3_4, PK10836.12_5, PK10836.13_2, PK10836.17, PK10836.17_3, PK10836.3_6, PK10901.1_6, PK10901.2, PK10901.2_2, PK10976.1, PK11007.1,
PK11018.1_35, PK11018.3_11, PK11022.1_2, PK11026.1, PK11026.1_2, PK11053.4, PK11097.1_2, PK11101.1_2, PK11188.1_2, PK11188.2_2, PK11188.2_3, PK11191.1, PK11193.1, PK11216.1_3, PK11216.1_5, PK11216.2, PK11216.2_2, PK11237.1, PK11240.2_3, PK11310.1_5, PK11331.1_4, PK11331.2_3, PK11365.1, PK11365.1_2, PK11444.1_6,
PK11444.2_6, PK11499.1, PK11499.1_2, PK11543.1_4, PK11569.1, PK11573.1, PK11582.1, PK11655.2, PK11657.1, PK11657.1_2, PK11657.1_3, PK11759.1_2, PK11799.1, PK11829.1_4, PK11885.1, PK11885.3, PK11910.1_3, PK12040.1, PK12062.1, PK12062.1_2, PK12100.1, PK12100.1_2, PK12100.2, PK12100.2_2, PK12131.3_2,
PK12131.4_2, PK12131.6_2, PK12132.27, PK12135.1_2, PK12296.1, PK12335.1_2, PK12348.2_2, PK12355.1, PK12359.1_3, PK12374.1_3, PK12374.3_2, PK12409.1, PK12413.1, PK12456.2, PK12464.3, PK12464.4, PK12473.1, PK12481.1_3, PK12497.1, PK12631.1_2, PK12646.1, PK12725.1_2, PK12759.1_2, PK12772.1_2, PK12772.4,
PK12818.20, PK12818.20_2, PK12883.1_2, PK12904.1, PK12914.1_3, PK12983.1, PK13018.1, PK13021.1, PK13086.1, PK13086.1_2, PK13086.2, PK13136.18, PK13136.7, PK13139.1_4, PK13154.1_2, PK13166.1, PK13166.1_3, PK13169.1, PK13209.1_2, PK13241.1, PK13268.1_7, PK13279.1, PK13280.14, PK13305.1_2, PK13305.1_4,
PK13312.1_2, PK13346.1, PK13352.1_2, PK13352.1_3, PK13436.1_2, PK13566.1, PK13566.1_2, PK13571.1, PK13582.3, PK13586.1, PK13586.1_2, PK13631.1, PK13631.1_2, PK13631.2, PK13631.2_2, PK13650.1, PK13724.1, PK13765.1, PK13823.1_2, PK13843.1, PK13851.1, PK13891.2, PK13930.1, PK13953.1_2, PK13960.1_3,
PK13985.1, PK13985.3, PK13985.3_2, PK13985.7, PK13985.7_2, PK14054.1, PK14154.1, PK14245.3, PK14258.1, PK14284.1, PK14406.1, PK14406.1_2, PK14414.1_3, PK14438.1_3, PK14479.1, PK14481.1, PK14549.1_2, PK14558.1, PK14622.1, PK14645.1_4, PK14645.5_3, PK14655.1, PK14655.1_2, PK14656.3, PK14709.1_3,
PK14709.6, PK14728.1, PK14728.1_2, PK14906.1_130, PK14975.2, PK14975.2_3, PK14999.1, PK14999.1_2, PK15003.2, PK15003.2_2, PK15040.1, PK15063.1, PK15072.1, PK15078.3, PK15147.1, PK15154.1, PK15158.2, PK15167.1, PK15167.1_2, PK15263.1, PK15337.1, PK15490.1, PK15547.1_3, PK15560.1, PK15596.1_5,
PK15607.1_2, PK15607.1_3, PK15646.1, PK15670.1, PK15687.1, PK15715.1, PK15728.1, PK15793.1_2, PK15822.1, PK15842.1, PK15873.1, PK15900.2, PK15900.2_2, PK15964.1_2, PK15996.11, PK16006.1, PK16031.1, PK16054.1, PK16073.1_18, PK16073.1_25, PK16147.1, PK16158.1, PK16158.1_2, PK16257.1_2, PK16258.2_2,
PK16299.1_216, PK16299.1_242, PK16299.1_266, PK16299.1_290, PK16299.1_60, PK16305.1, PK16317.1, PK16366.1, PK16366.1_2, PK16371.1, PK16409.1_2, PK16499.1_2, PK16564.1_2, PK16580.1, PK16580.1_3, PK16590.1, PK16613.1, PK16635.1, PK16639.1, PK16650.1_3, PK16650.1_4, PK16655.1, PK16655.2, PK16710.1_3, PK16735.6,
PK16735.7, PK16735.8, PK16774.1, PK16839.1, PK16894.1, PK16897.14, PK16897.1_3, PK16897.2, PK16897.2_3, PK16897.3_3, PK16897.4, PK17087.1, PK17087.1_3, PK17187.1, PK17187.1_2, PK17308.1_2, PK17343.3, PK17343.3_2, PK17431.1, PK17455.1, PK17462.1, PK17462.1_2, PK17499.1, PK17499.1_2, PK17510.1_2,
PK17510.1_3, PK17516.1, PK17531.2, PK17574.1, PK17582.1_4, PK17582.2_3, PK17582.2_4, PK17582.2_5, PK17605.1, PK17605.1_2, PK17736.1, PK17800.1, PK17827.1_3, PK17864.1, PK17868.1_2, PK17942.1, PK17943.1_2, PK17943.1_3, PK17959.1_2, PK18003.1, PK18061.1, PK18121.1, PK18126.1, PK18163.1, PK18199.1,
PK18276.1, PK18336.4, PK18428.1_3, PK18447.1_2, PK18526.1_2, PK18526.1_3, PK18549.1_86, PK18557.1_3, PK18582.1_2, PK18608.1, PK18608.1_2, PK18613.1, PK18691.1, PK18698.1, PK18748.1, PK18748.1_2, PK18775.1_2, PK18873.1_2, PK18881.1_2, PK18910.1_2, PK18910.1_3, PK18931.1_3, PK18944.1, PK18944.1_2, PK18956.1_3,
PK18971.1, PK18991.1, PK19030.1_2, PK19043.1, PK19137.1, PK19138.1, PK19271.1_2, PK19291.1, PK19296.2, PK19312.1_3, PK19330.1, PK19364.2, PK19396.1, PK19396.2, PK19448.1, PK19496.1_3, PK19567.1, PK19716.1_2, PK19724.1, PK19724.1_2, PK19748.1, PK19775.1, PK19775.1_2, PK19775.1_3, PK19825.1,
PK20163.1_2, PK20206.1, PK20323.1, PK20323.1_2, PK20333.1, PK20333.1_2, PK20358.1, PK20358.2, PK20366.1_3, PK20392.1_2, PK20395.1, PK20417.2_4, PK20417.3, PK20434.1, PK20554.2, PK20600.1, PK20616.1_2, PK20661.1, PK20661.1_2, PK20666.2, PK20666.2_2, PK20717.4_3, PK20726.1, PK20726.2, PK20745.1_2,
PK20749.1, PK20788.1_2, PK20788.1_3, PK20788.1_4, PK20812.1, PK20951.1, PK20973.1, PK20973.1_2, PK21006.1, PK21063.1, PK21170.1_2, PK21170.2_2, PK21204.1, PK21228.1, PK21259.3, PK21260.1, PK21260.2, PK21294.1, PK21336.1_7, PK21436.2, PK21440.1, PK21444.1, PK21496.1, PK21531.2_4, PK21608.1,
PK21615.1, PK21615.1_2, PK21671.1, PK21737.1_2, PK21737.1_3, PK21737.2, PK21737.2_2, PK21761.1, PK21774.1_2, PK21774.1_4, PK21887.1, PK21922.1, PK21922.1_3, PK21931.1, PK21984.1, PK21990.1, PK22009.1_8, PK22016.1, PK22070.1, PK22183.1, PK22244.1_3, PK22267.1, PK22272.2, PK22282.1_2, PK22285.2,
PK22464.1, PK22496.1_2, PK22529.1, PK22529.2, PK22568.1, PK22704.1, PK22743.1_2, PK22799.1_2, PK22945.1_2, PK23076.1_5, PK23139.1, PK23266.1, PK23299.1_25, PK23299.1_37, PK23306.1, PK23306.1_2, PK23308.1, PK23337.1_2, PK23346.1_2, PK23346.1_3, PK23346.1_4, PK23359.1, PK23359.1_2, PK23359.1_3, PK23406.1,
PK23409.1, PK23453.1_2, PK23483.1_2, PK23491.1, PK23491.1_2, PK23496.1_4, PK23500.1, PK23585.1, PK23695.1_2, PK23752.1, PK23752.1_2, PK23752.1_3, PK23780.1_3, PK23815.1, PK23836.1, PK23863.1_2, PK23885.1_3, PK23889.1, PK23995.2_2, PK24027.1, PK24027.1_2, PK24050.1_5, PK24087.1, PK24103.1, PK24201.1_2,
PK24245.1_2, PK24264.1, PK24372.1, PK24444.1_2, PK24522.1_2, PK24523.1_2, PK24523.1_3, PK24591.1, PK24743.1, PK24743.1_2, PK24743.1_3, PK24837.1_2, PK24858.1, PK25005.1, PK25005.1_2, PK25050.1, PK25104.1, PK25118.1, PK25303.1, PK25367.1_3, PK25376.1, PK25376.1_2, PK25380.1, PK25380.1_2, PK25460.1,
PK25481.2_2, PK25757.2, PK25784.1, PK25834.1_91, PK25857.1_2, PK25888.1, PK25914.1_4, PK25931.1_4, PK26012.1, PK26034.1, PK26043.1, PK26043.1_2, PK26181.1, PK26212.1, PK26212.1_2, PK26214.1_2, PK26217.1, PK26225.1, PK26247.1_2, PK26259.1, PK26298.1_3, PK26317.1, PK26375.1, PK26375.1_3, PK26390.1_2,
PK26522.1_3, PK26546.1, PK26554.1_4, PK26582.1, PK26582.1_2, PK26588.1, PK26637.1, PK26637.1_3, PK26642.1, PK26675.1_2, PK26725.1_3, PK26784.1, PK26820.1_2, PK26873.1_4, PK26889.1, PK26889.1_2, PK26901.1, PK27049.1, PK27070.1_580, PK27099.1_3, PK27168.1_4, PK27170.1, PK27170.1_2, PK27283.1, PK27327.1_2,
PK27361.1, PK27361.1_3, PK27361.1_4, PK27457.1, PK27457.1_2, PK27464.1, PK27464.1_2, PK27464.1_3, PK27485.1, PK27494.1_3, PK27537.1, PK27742.1, PK27839.1_2, PK27844.1_5, PK27941.1, PK28019.1, PK28109.1, PK28113.1, PK28113.2, PK28260.1, PK28324.1, PK28324.1_2, PK28336.1_2, PK28354.1, PK28371.1,
PK28380.1, PK28387.1, PK28391.1, PK28418.1_54, PK28462.1, PK28477.1, PK28477.1_2, PK28529.1, PK28543.1_2, PK28561.1_4, PK28592.1, PK28596.1, PK28719.1, PK28719.1_2, PK28738.1, PK28742.1, PK28742.1_2, PK28796.1, PK28796.1_2, PK28796.1_3, PK28796.1_4, PK28871.1, PK28919.1_2, PK28923.1_3, PK29025.1_2,
PK29108.1, PK29204.1, PK29222.1_3, PK29286.1_2, PK29290.1, PK29328.1_2, PK29386.1, PK29452.1, PK29460.1, PK29464.1, PK29518.2, PK29518.7, PK29703.1, PK29806.1, PK29859.1_3, PK29859.1_4, PK29874.1

Regulon: PK07568.1 targets
